Organism: Quercus lobata

Inferred computationally, by protein orthology, from the curated rice pathway; names of forms and residue numbers follow that pathway's proteins.

Steps, following the curated links (steps without a link are placed after those that make their inputs):

1. 4,4-dimethyl-5alpha-cholesta-8,24-dien-3-beta-ol+NAD(P)H+O2->4alpha-hydroxymethyl-4beta-methyl-5alpha-cholesta-8,24-dien-3beta-ol+NAD(P)++H2O
Inputs: 4,4-dimethyl-5alpha-cholesta-8,24-dien-3-beta-ol + NAD(P)H + O2
Outputs: 4alpha-hydroxymethyl-4beta-methyl-5alpha-cholesta-8,24-dien-3beta-ol + NAD(P)+ + H2O
Takes place in: cytosol
Where:
  NAD(P)H = any of NADH, NADPH
  NAD(P)+ = any of NAD+, NADP+
Leads to: step 2

2. 4alpha-hydroxymethyl-4beta-methyl-5alpha-cholesta-8,24-dien-3beta-ol+NAD(P)H+O2->4alpha-formyl-4beta-methyl-5alpha-cholesta-8,24-dien-3beta-ol+NAD(P)++H2O
Inputs: 4alpha-hydroxymethyl-4beta-methyl-5alpha-cholesta-8,24-dien-3beta-ol + O2 + NAD(P)H
Outputs: 4alpha-formyl-4beta-methyl-5alpha-cholesta-8,24-dien-3beta-ol + NAD(P)+ + 2 H2O
Takes place in: cytosol
Leads to: step 3

3. 4alpha-formyl-4beta-methyl-5alpha-cholesta-8,24-dien-3beta-ol+NAD(P)H+O2->4alpha-carboxy-4beta-methyl-5alpha-cholesta-8,24-dien-3beta-ol+NAD(P)++H2O
Inputs: 4alpha-formyl-4beta-methyl-5alpha-cholesta-8,24-dien-3beta-ol + NAD(P)H + O2
Outputs: 4alpha-carboxy-4beta-methyl-5alpha-cholesta-8,24-dien-3beta-ol + NAD(P)+ + H2O
Takes place in: cytosol
Enzyme or catalyst: QL01p028015, C-4 methylsterol oxidase activity (EC 1.14.18.9)

4. 4-alpha-methyl zymosterol+NAD(P)H+O2->4alpha-hydroxymethyl-5alpha-cholesta-8,24-dien-3beta-ol+NAD(P)++H2O
Inputs: 4-alpha-methyl zymosterol + NAD(P)H + O2
Outputs: 4alpha-hydroxymethyl-5alpha-cholesta-8,24-dien-3beta-ol + NAD(P)+ + H2O
Takes place in: cytosol
Leads to: step 5

5. 4alpha-hydroxymethyl-5alpha-cholesta-8,24-dien-3beta-ol+NAD(P)H+O2->4alpha-formyl-5alpha-cholesta-8,24-dien-3beta-ol+NAD(P)++H2O
Inputs: 4alpha-hydroxymethyl-5alpha-cholesta-8,24-dien-3beta-ol + NAD(P)H + O2
Outputs: 4alpha-formyl-5alpha-cholesta-8,24-dien-3beta-ol + NAD(P)+ + 2 H2O
Takes place in: cytosol
Leads to: step 6

6. 4alpha-formyl-5alpha-cholesta-8,24-dien-3beta-ol+NAD(P)H+O2->4alpha-carboxy-5alpha-cholesta-8,24-dien-3beta-ol+NAD(P)++H2O
Inputs: 4alpha-formyl-5alpha-cholesta-8,24-dien-3beta-ol + NAD(P)H + O2
Outputs: 4alpha-carboxy-5alpha-cholesta-8,24-dien-3beta-ol + NAD(P)+ + H2O
Takes place in: cytosol

7. Farnesyl-diphosphate farnesyltransferase
Inputs: FAPP
Outputs: PPi + PSQPP
Takes place in: cytosol
Enzyme or catalyst: LOC115968189, obsolete farnesyl-diphosphate farnesyltransferase activity (EC 2.5.1.21)
Where:
  FAPP = 2-trans,6-trans-farnesyl diphosphate(3-)
  PSQPP = presqualene diphosphate
Leads to: step 8

8. presqualene diphosphate+NAD(P)H->squalene+NAD(P)++diphosphate
Inputs: PSQPP + NAD(P)H
Outputs: SQNE + NAD(P)+ + PPi
Takes place in: cytosol
Enzyme or catalyst: LOC115968189, obsolete farnesyl-diphosphate farnesyltransferase activity (EC 2.5.1.21)
Where:
  SQNE = squalene

9. zymosterol->5alpha-cholesta-7,24-dien-3beta-ol
Inputs: ZSOL
Outputs: 5alpha-cholesta-7,24-dien-3beta-ol
Takes place in: cytosol
Enzyme or catalyst: HYD1, cholestenol delta-isomerase activity (EC 5.3.3.5)
Where:
  ZSOL = zymosterol

Genes (3): HYD1, LOC115968189, QL01p028015

Pathway: Cholesterol biosynthesis III (via desmosterol)
Plant Reactome R-QLO-1119439; GO: obsolete cholesterol biosynthetic process via desmosterol (GO:0033489)

Parent pathway: Fatty acid and lipid metabolism